Glycerophospholipid metabolism in Gloeothece verrucosa PCC 7822
Subsystem of KBase model GCF_000147335.1, a genome-scale metabolic model of Gloeothece verrucosa PCC 7822. It holds 84 reactions and 12 genes.
The model file names no subsystems; reactions are grouped by the subsystem or pathway that their identifiers have in BiGG, VMH, KEGG or MetaCyc, so a group may be only a fragment of its pathway.

reaction | equation | compartment | EC | gene rule | PMID
Lysophospholipase L1 (2-acylglycerophosphoethanolamine, n-C16:1) (periplasm) | H2O + 1-Acyl-sn-glycero-3-phosphoethanolamine hexadec-9-enoyl <-> H+ + Glycerophosphoethanolamine + hexadecenoate | cytosol | 3.1.1.5 | CYAN7822_RS24795 | -
Lysophospholipase L2 (2-acylglycerophosphoethanolamine, n-C12:0) | H2O + 2-Acyl-sn-glycero-3-phosphoethanolamine dodecanoyl <-> H+ + Glycerophosphoethanolamine + ddca | cytosol | 3.1.1.5 | CYAN7822_RS24795 | -
Lysophospholipase L1 (2-acylglycerophosphoethanolamine, n-C18:1) (periplasm) | H2O + L-2-Lysophosphatidylethanolamine <-> H+ + Glycerophosphoethanolamine + octadecenoate | cytosol | 3.1.1.5 | CYAN7822_RS24795 | -
Lysophospholipase L2 (2-acylglycerophosphoethanolamine, n-C16:0) | H2O + 2-Acyl-sn-glycero-3-phosphoethanolamine (n-C16:0) <-> H+ + Palmitate + Glycerophosphoethanolamine | cytosol | 3.1.1.5 | CYAN7822_RS24795 | -
Lysophospholipase L1 (2-acylglycerophosphotidate, n-C16:0) (periplasm) | H2O + 1-hexadecanoyl-sn-glycerol 3-phosphate <-> 2 H+ + Glycerol-3-phosphate + Palmitate | cytosol | 3.1.1.5 | CYAN7822_RS24795 | -
Lysophospholipase L2 (2-acylglycerophosphotidate, n-C12:0) | H2O + 2-dodecanoyl-sn-glycerol 3-phosphate <-> 2 H+ + Glycerol-3-phosphate + ddca | cytosol | 3.1.1.5 | CYAN7822_RS24795 | -
Lysophospholipase L1 (2-acylglycerophosphotidate, n-C12:0) (periplasm) | H2O + 1-dodecanoyl-sn-glycerol 3-phosphate <-> H+ + Glycerol-3-phosphate + ddca | cytosol | 3.1.1.5 | CYAN7822_RS24795 | -
Lysophospholipase L2 (2-acylglycerophosphotidate, n-C18:1) | H2O + 2-octadec-11-enoyl-sn-glycerol 3-phosphate <-> 2 H+ + Glycerol-3-phosphate + octadecenoate | cytosol | 3.1.1.5 | CYAN7822_RS24795 | -
Glycerophosphodiester phosphodiesterase (Glycerophosphoglycerol) | H2O + Glycerophosphoglycerol <-> H+ + Glycerol-3-phosphate + Glycerol | cytosol | 3.1.4.46 | CYAN7822_RS25885 and CYAN7822_RS12535 and CYAN7822_RS29100 | -
Lysophospholipase L1 (2-acylglycerophosphotidate, n-C18:1) (periplasm) | H2O + 1-octadec-11-enoyl-sn-glycerol 3-phosphate <-> 2 H+ + Glycerol-3-phosphate + octadecenoate | cytosol | 3.1.1.5 | CYAN7822_RS24795 | -
sn-Glycerol-3-phosphate:NADP+ 2-oxidoreductase | NADP + Glycerol-3-phosphate <-> NADPH + H+ + Glycerone-phosphate | cytosol | 1.1.1.94 | CYAN7822_RS20575 | -
sn-Glycerol-3-phosphate:NAD+ 2-oxidoreductase | NAD + Glycerol-3-phosphate <-> NADH + H+ + Glycerone-phosphate | cytosol | 1.1.1.8, 1.1.1.94 | CYAN7822_RS20575 | -
glycerol-3-phosphate acyltransferase (C18:0) | H+ + Glycerol-3-phosphate + Octadecanoyl-ACP -> ACP + 1-octadecanoyl-sn-glycerol 3-phosphate | cytosol | 2.3.1.15 | CYAN7822_RS19675 and CYAN7822_RS13395 | -
Lysophospholipase L1 (2-acylglycerophosphotidate, n-C18:0) (periplasm) | H2O + 1-octadecanoyl-sn-glycerol 3-phosphate <-> H+ + Glycerol-3-phosphate + ocdca | cytosol | 3.1.1.5 | CYAN7822_RS24795 | -
Phosphatidylglycerol synthase (n-C16:0) | Glycerol-3-phosphate + CDP-1,2-dihexadecanoylglycerol <-> CMP + Phosphatidylglycerophosphate dihexadecanoyl | cytosol | 2.7.8.5 | CYAN7822_RS02935 | -
Phosphatidylglycerol synthase (n-C18:1) | Glycerol-3-phosphate + CDP-1,2-dioctadec-11-enoylglycerol <-> CMP + Phosphatidylglycerophosphate dioctadec-11-enoyl | cytosol | 2.7.8.5 | CYAN7822_RS02935 | -
Lysophospholipase L2 (2-acylglycerophosphotidate, n-C18:0) | H2O + 2-octadecanoyl-sn-glycerol 3-phosphate <-> 2 H+ + Glycerol-3-phosphate + ocdca | cytosol | 3.1.1.5 | CYAN7822_RS24795 | -
Lysophospholipase L2 (2-acylglycerophosphotidate, n-C16:1) | H2O + 2-hexadec-9-enoyl-sn-glycerol 3-phosphate <-> 2 H+ + Glycerol-3-phosphate + hexadecenoate | cytosol | 3.1.1.5 | CYAN7822_RS24795 | -
glycerol-3-phosphate acyltransferase (C12:0) | Glycerol-3-phosphate + Dodecanoyl-ACP -> ACP + 1-dodecanoyl-sn-glycerol 3-phosphate | cytosol | 2.3.1.15 | CYAN7822_RS19675 and CYAN7822_RS13395 | -
1-tetradecanoyl-sn-glycerol 3-phosphate O-acyltransferase (n-C12:0) | H+ + Dodecanoyl-ACP + 1-dodecanoyl-sn-glycerol 3-phosphate -> ACP + 1,2-didodecanoyl-sn-glycerol 3-phosphate | cytosol | 2.3.1.51 | CYAN7822_RS11620 and CYAN7822_RS27315 | -
CDP-diacylglycerol synthetase (n-C12:0) | CTP + 1,2-didodecanoyl-sn-glycerol 3-phosphate <-> PPi + H+ + CDP-1,2-didodecanoylglycerol | cytosol | 2.7.7.41 | CYAN7822_RS00495 | -
Phosphatidylglycerol synthase (n-C12:0) | Glycerol-3-phosphate + CDP-1,2-didodecanoylglycerol <-> CMP + Phosphatidylglycerophosphate didodecanoyl | cytosol | 2.7.8.5 | CYAN7822_RS02935 | -
diacylglycerol kinase (n-C12:0) | ATP + 1,2-Diacyl-sn-glycerol didodecanoyl <-> ADP + 1,2-didodecanoyl-sn-glycerol 3-phosphate | cytosol | 2.7.1.107 | CYAN7822_RS27155 | -
Phosphatidylglycerol synthase (n-C18:0) | Glycerol-3-phosphate + CDP-1,2-dioctadecanoylglycerol <-> CMP + Phosphatidylglycerophosphate dioctadecanoyl | cytosol | 2.7.8.5 | CYAN7822_RS02935 | -
Lysophospholipase L2 (2-acylglycerophosphotidate, n-C16:0) | H2O + 2-hexadecanoyl-sn-glycerol 3-phosphate <-> 2 H+ + Glycerol-3-phosphate + Palmitate | cytosol | 3.1.1.5 | CYAN7822_RS24795 | -
glycerol-3-phosphate acyltransferase (C14:0) | Glycerol-3-phosphate + Myristoyl-ACP -> ACP + 1-tetradecanoyl-sn-glycerol 3-phosphate | cytosol | 2.3.1.15 | CYAN7822_RS19675 and CYAN7822_RS13395 | -
1-tetradecanoyl-sn-glycerol 3-phosphate O-acyltransferase (n-C14:0) | H+ + Myristoyl-ACP + 1-tetradecanoyl-sn-glycerol 3-phosphate -> ACP + 1,2-ditetradecanoyl-sn-glycerol 3-phosphate | cytosol | 2.3.1.51 | CYAN7822_RS11620 and CYAN7822_RS27315 | -
CDP-diacylglycerol synthetase (n-C14:0) | CTP + 1,2-ditetradecanoyl-sn-glycerol 3-phosphate <-> PPi + H+ + CDP-1,2-ditetradecanoylglycerol | cytosol | 2.7.7.41 | CYAN7822_RS00495 | -
Phosphatidylglycerol synthase (n-C14:0) | Glycerol-3-phosphate + CDP-1,2-ditetradecanoylglycerol <-> CMP + Phosphatidylglycerophosphate ditetradecanoyl | cytosol | 2.7.8.5 | CYAN7822_RS02935 | -
diacylglycerol kinase (n-C14:0) | ATP + 1,2-Diacyl-sn-glycerol ditetradecanoyl <-> ADP + 1,2-ditetradecanoyl-sn-glycerol 3-phosphate | cytosol | 2.7.1.107 | CYAN7822_RS27155 | -
Lysophospholipase L1 (2-acylglycerophosphotidate, n-C14:0) (periplasm) | H2O + 1-tetradecanoyl-sn-glycerol 3-phosphate <-> H+ + Glycerol-3-phosphate + Myristic acid | cytosol | 3.1.1.5 | CYAN7822_RS24795 | -
glycerol-3-phosphate acyltransferase (C18:1) | 2 H+ + Glycerol-3-phosphate + Octadecenoyl-ACP -> ACP + 1-octadec-11-enoyl-sn-glycerol 3-phosphate | cytosol | 2.3.1.15 | CYAN7822_RS19675 and CYAN7822_RS13395 | -
1-octadec-7-enoyl-sn-glycerol 3-phosphate O-acyltransferase (n-C18:1) | H+ + Octadecenoyl-ACP + 1-octadec-11-enoyl-sn-glycerol 3-phosphate -> ACP + 1,2-dioctadec-11-enoyl-sn-glycerol 3-phosphate | cytosol | 2.3.1.51 | CYAN7822_RS11620 and CYAN7822_RS27315 | -
diacylglycerol kinase (n-C18:1) | ATP + 1,2-Diacyl-sn-glycerol dioctadec-11-enoyl <-> ADP + 1,2-dioctadec-11-enoyl-sn-glycerol 3-phosphate | cytosol | 2.7.1.107 | CYAN7822_RS27155 | -
CDP-diacylglycerol synthetase (n-C18:1) | CTP + 1,2-dioctadec-11-enoyl-sn-glycerol 3-phosphate <-> PPi + H+ + CDP-1,2-dioctadec-11-enoylglycerol | cytosol | 2.7.7.41 | CYAN7822_RS00495 | -
Phosphatidylglycerol synthase (n-C14:1) | Glycerol-3-phosphate + CDP-1,2-ditetradec-7-enoylglycerol <-> CMP + Phosphatidylglycerophosphate ditetradec-7-enoyl | cytosol | 2.7.8.5 | CYAN7822_RS02935 | -
sn-Glycero-3-phosphoethanolamine glycerophosphohydrolase | H2O + Glycerophosphoethanolamine <-> H+ + Glycerol-3-phosphate + Aminoethanol | cytosol | 3.1.4.2, 3.1.4.46 | CYAN7822_RS25885 and CYAN7822_RS12535 and CYAN7822_RS29100 | -
Lysophospholipase L2 (2-acylglycerophosphotidate, n-C14:0) | H2O + 2-tetradecanoyl-sn-glycerol 3-phosphate <-> 2 H+ + Glycerol-3-phosphate + Myristic acid | cytosol | 3.1.1.5 | CYAN7822_RS24795 | -
glycerol-3-phosphate acyltransferase (C14:1) | 2 H+ + Glycerol-3-phosphate + Tetradecenoyl-ACP -> ACP + 1-tetradec-7-enoyl-sn-glycerol 3-phosphate | cytosol | 2.3.1.15 | CYAN7822_RS19675 and CYAN7822_RS13395 | -
Lysophospholipase L1 (2-acylglycerophosphotidate, n-C14:1) (periplasm) | H2O + 1-tetradec-7-enoyl-sn-glycerol 3-phosphate -> 2 H+ + Glycerol-3-phosphate + tetradecenoate | cytosol | 3.1.1.5 | CYAN7822_RS24795 | -
glycerol-3-phosphate acyltransferase (C16:1) | 2 H+ + Glycerol-3-phosphate + Hexadecenoyl-ACP -> ACP + 1-hexadec-9-enoyl-sn-glycerol 3-phosphate | cytosol | 2.3.1.15 | CYAN7822_RS19675 and CYAN7822_RS13395 | -
1-hexadec-7-enoyl-sn-glycerol 3-phosphate O-acyltransferase (n-C16:1) | H+ + Hexadecenoyl-ACP + 1-hexadec-9-enoyl-sn-glycerol 3-phosphate -> ACP + 1,2-dihexadec-9-enoyl-sn-glycerol 3-phosphate | cytosol | 2.3.1.51 | CYAN7822_RS11620 and CYAN7822_RS27315 | -
CDP-diacylglycerol synthetase (n-C16:1) | CTP + 1,2-dihexadec-9-enoyl-sn-glycerol 3-phosphate <-> PPi + H+ + CDP-1,2-dihexadec-9-enoylglycerol | cytosol | 2.7.7.41 | CYAN7822_RS00495 | -
Phosphatidylglycerol synthase (n-C16:1) | Glycerol-3-phosphate + CDP-1,2-dihexadec-9-enoylglycerol <-> CMP + Phosphatidylglycerophosphate dihexadec-9-enoyl | cytosol | 2.7.8.5 | CYAN7822_RS02935 | -
diacylglycerol kinase (n-C16:1) | ATP + 1,2-Diacyl-sn-glycerol dihexadec-9-enoyl <-> ADP + 1,2-dihexadec-9-enoyl-sn-glycerol 3-phosphate | cytosol | 2.7.1.107 | CYAN7822_RS27155 | -
Lysophospholipase L1 (2-acylglycerophosphotidate, n-C16:1) (periplasm) | H2O + 1-hexadec-9-enoyl-sn-glycerol 3-phosphate <-> 2 H+ + Glycerol-3-phosphate + hexadecenoate | cytosol | 3.1.1.5 | CYAN7822_RS24795 | -
glycerol-3-phosphate acyltransferase (C16:0) | 2 H+ + Glycerol-3-phosphate + Palmitoyl-ACP -> ACP + 1-hexadecanoyl-sn-glycerol 3-phosphate | cytosol | 2.3.1.15 | CYAN7822_RS19675 and CYAN7822_RS13395 | -
1-hexadecanoyl-sn-glycerol 3-phosphate O-acyltransferase (n-C16:0) | H+ + Palmitoyl-ACP + 1-hexadecanoyl-sn-glycerol 3-phosphate -> ACP + 1,2-dihexadecanoyl-sn-glycerol 3-phosphate | cytosol | 2.3.1.51 | CYAN7822_RS11620 and CYAN7822_RS27315 | -
diacylglycerol kinase (n-C16:0) | ATP + 1,2-Diacyl-sn-glycerol dihexadecanoyl <-> ADP + 1,2-dihexadecanoyl-sn-glycerol 3-phosphate | cytosol | 2.7.1.107 | CYAN7822_RS27155 | -
CDP-diacylglycerol synthetase (n-C16:0) | CTP + 1,2-dihexadecanoyl-sn-glycerol 3-phosphate <-> PPi + H+ + CDP-1,2-dihexadecanoylglycerol | cytosol | 2.7.7.41 | CYAN7822_RS00495 | -
Lysophospholipase L1 (2-acylglycerophosphoglycerol, n-C16:1) (periplasm) | H2O + 1-Acyl-sn-glycero-3-phosphoglycerol hexadec-9-enoyl <-> H+ + Glycerophosphoglycerol + hexadecenoate | cytosol | 3.1.1.5 | CYAN7822_RS24795 | -
Lysophospholipase L2 (2-acylglycerophosphoglycerol, n-C12:0) | H2O + 2-Acyl-sn-glycero-3-phosphoglycerol dodecanoyl <-> H+ + ddca + Glycerophosphoglycerol | cytosol | 3.1.1.5 | CYAN7822_RS24795 | -
Lysophospholipase L1 (2-acylglycerophosphoethanolamine, n-C12:0) (periplasm) | H2O + 1-Acyl-sn-glycero-3-phosphoethanolamine dodecanoyl <-> H+ + Glycerophosphoethanolamine + ddca | cytosol | 3.1.1.5 | CYAN7822_RS24795 | -
Lysophospholipase L2 (2-acylglycerophosphoethanolamine, n-C18:1) | H2O + 2-Acyl-sn-glycero-3-phosphoethanolamine octadec-11-enoyl <-> H+ + Glycerophosphoethanolamine + octadecenoate | cytosol | 3.1.1.5 | CYAN7822_RS24795 | -
Lysophospholipase L2 (2-acylglycerophosphoethanolamine, n-C14:0) | H2O + 2-Acyl-sn-glycero-3-phosphoethanolamine tetradecanoyl <-> H+ + Glycerophosphoethanolamine + Myristic acid | cytosol | 3.1.1.5 | CYAN7822_RS24795 | -
Lysophospholipase L2 (2-acylglycerophosphoethanolamine, n-C18:0) | H2O + 2-Acyl-sn-glycero-3-phosphoethanolamine (n-C18:0) <-> H+ + Glycerophosphoethanolamine + ocdca | cytosol | 3.1.1.5 | CYAN7822_RS24795 | -
Lysophospholipase L1 (2-acylglycerophosphoethanolamine, n-C14:0) (periplasm) | H2O + 1-Acyl-sn-glycero-3-phosphoethanolamine tetradecanoyl <-> H+ + Glycerophosphoethanolamine + Myristic acid | cytosol | 3.1.1.5 | CYAN7822_RS24795 | -
Lysophospholipase L1 (2-acylglycerophosphoethanolamine, n-C16:0) (periplasm) | H2O + 1-Acyl-sn-glycero-3-phosphoethanolamine hexadecanoyl <-> H+ + Palmitate + Glycerophosphoethanolamine | cytosol | 3.1.1.5 | CYAN7822_RS24795 | -
Lysophospholipase L1 (2-acylglycerophosphoglycerol, n-C16:0) (periplasm) | H2O + 1-Acyl-sn-glycero-3-phosphoglycerol hexadecanoyl <-> H+ + Palmitate + Glycerophosphoglycerol | cytosol | 3.1.1.5 | CYAN7822_RS24795 | -
Lysophospholipase L2 (2-acylglycerophosphoglycerol, n-C16:0) | H2O + 2-Acyl-sn-glycero-3-phosphoglycerol hexadecanoyl <-> H+ + Palmitate + Glycerophosphoglycerol | cytosol | 3.1.1.5 | CYAN7822_RS24795 | -
Lysophospholipase L1 (2-acylglycerophosphoglycerol, n-C18:0) (periplasm) | H2O + 1-Acyl-sn-glycero-3-phosphoglycerol octadecanoyl <-> H+ + ocdca + Glycerophosphoglycerol | cytosol | 3.1.1.5 | CYAN7822_RS24795 | -
Lysophospholipase L2 (2-acylglycerophosphoglycerol, n-C18:0) | H2O + 2-Acyl-sn-glycero-3-phosphoglycerol octadecanoyl <-> H+ + ocdca + Glycerophosphoglycerol | cytosol | 3.1.1.5 | CYAN7822_RS24795 | -
Phospholipase A2 (phosphatidylglycerol, n-C18:0) (periplasm) | H+ + ocdca + 1-Acyl-sn-glycero-3-phosphoglycerol octadecanoyl -> H2O + Phosphatidylglycerol dioctadecanoyl | cytosol | 3.1.1.4 | - | -
Phospholipase A2 (phosphatidylethanolamine, n-C18:0) (periplasm) | 3 H+ + ocdca + L-2-Lysophosphatidylethanolamine -> H2O + phosphatidylethanolamine dioctadecanoyl | cytosol | 3.1.1.4 | - | -
Lysophospholipase L1 (2-acylglycerophosphoglycerol, n-C14:1) (periplasm) | H2O + 1-Acyl-sn-glycero-3-phosphoglycerol tetradec-7-enoyl <-> H+ + Glycerophosphoglycerol + tetradecenoate | cytosol | 3.1.1.5 | CYAN7822_RS24795 | -
Lysophospholipase L2 (2-acylglycerophosphoglycerol, n-C14:0) | H2O + 2-Acyl-sn-glycero-3-phosphoglycerol tetradecanoyl <-> H+ + Glycerophosphoglycerol + Myristic acid | cytosol | 3.1.1.5 | CYAN7822_RS24795 | -
Lysophospholipase L2 (2-acylglycerophosphoglycerol, n-C18:1) | H2O + 2-Acyl-sn-glycero-3-phosphoglycerol octadec-11-enoyl <-> H+ + Glycerophosphoglycerol + octadecenoate | cytosol | 3.1.1.5 | CYAN7822_RS24795 | -
Lysophospholipase L1 (2-acylglycerophosphoglycerol, n-C12:0) (periplasm) | H2O + 1-Acyl-sn-glycero-3-phosphoglycerol dodecanoyl <-> H+ + ddca + Glycerophosphoglycerol | cytosol | 3.1.1.5 | CYAN7822_RS24795 | -
Lysophospholipase L1 (2-acylglycerophosphoglycerol, n-C14:0) (periplasm) | H2O + 1-Acyl-sn-glycero-3-phosphoglycerol tetradecanoyl <-> H+ + Glycerophosphoglycerol + Myristic acid | cytosol | 3.1.1.5 | CYAN7822_RS24795 | -
Lysophospholipase L1 (2-acylglycerophosphoglycerol, n-C18:1) (periplasm) | H2O + 1-Acyl-sn-glycero-3-phosphoglycerol octadec-11-enoyl <-> H+ + Glycerophosphoglycerol + octadecenoate | cytosol | 3.1.1.5 | CYAN7822_RS24795 | -
Lysophospholipase L2 (2-acylglycerophosphoglycerol, n-C16:1) | H2O + 2-Acyl-sn-glycero-3-phosphoglycerol hexadec-9-enoyl <-> H+ + Glycerophosphoglycerol + hexadecenoate | cytosol | 3.1.1.5 | CYAN7822_RS24795 | -
Lysophospholipase L2 (2-acylglycerophosphoethanolamine, n-C16:1) | H2O + 2-Acyl-sn-glycero-3-phosphoethanolamine hexadec-9-enoyl <-> H+ + Glycerophosphoethanolamine + hexadecenoate | cytosol | 3.1.1.5 | CYAN7822_RS24795 | -
Lysophospholipase L1 (2-acylglycerophosphoethanolamine, n-C14:1) (periplasm) | H2O + 1-Acyl-sn-glycero-3-phosphoethanolamine tetradec-7-enoyl <-> H+ + Glycerophosphoethanolamine + tetradecenoate | cytosol | 3.1.1.5 | CYAN7822_RS24795 | -
1-tetradec-7-enoyl-sn-glycerol 3-phosphate O-acyltransferase (n-C14:1) | H+ + Tetradecenoyl-ACP + 1-tetradec-7-enoyl-sn-glycerol 3-phosphate -> ACP + 1,2-ditetradec-7-enoyl-sn-glycerol 3-phosphate | cytosol | 2.3.1.51 | CYAN7822_RS11620 and CYAN7822_RS27315 | -
diacylglycerol kinase (n-C14:1) | ATP + 1,2-Diacyl-sn-glycerol ditetradec-7-enoyl <-> ADP + 1,2-ditetradec-7-enoyl-sn-glycerol 3-phosphate | cytosol | 2.7.1.107 | CYAN7822_RS27155 | -
CDP-diacylglycerol synthetase (n-C14:1) | CTP + 1,2-ditetradec-7-enoyl-sn-glycerol 3-phosphate <-> PPi + H+ + CDP-1,2-ditetradec-7-enoylglycerol | cytosol | 2.7.7.41 | CYAN7822_RS00495 | -
1-octadecanoyl-sn-glycerol 3-phosphate O-acyltransferase (n-C18:0) | 2 H+ + Octadecanoyl-ACP + 1-octadecanoyl-sn-glycerol 3-phosphate -> ACP + 1,2-dioctadecanoyl-sn-glycerol 3-phosphate | cytosol | 2.3.1.51 | CYAN7822_RS11620 and CYAN7822_RS27315 | -
CDP-diacylglycerol synthetase (n-C18:0) | CTP + 1,2-dioctadecanoyl-sn-glycerol 3-phosphate <-> PPi + H+ + CDP-1,2-dioctadecanoylglycerol | cytosol | 2.7.7.41 | CYAN7822_RS00495 | -
diacylglycerol kinase (n-C18:0) | ATP + 1,2-Diacyl-sn-glycerol dioctadecanoyl <-> ADP + 1,2-dioctadecanoyl-sn-glycerol 3-phosphate | cytosol | 2.7.1.107 | CYAN7822_RS27155 | -
sn-Glycero-3-phosphocholine glycerophosphohydrolase | H2O + Glycerophosphocholine -> H+ + Glycerol-3-phosphate + Choline | cytosol | 3.1.4.2, 3.1.4.46 | CYAN7822_RS25885 and CYAN7822_RS12535 and CYAN7822_RS29100 | -
Lysophospholipase L2 (2-acylglycerophosphoglycerol, n-C14:1) | H2O + 2-Acyl-sn-glycero-3-phosphoglycerol tetradec-7-enoyl -> H+ + Glycerophosphoglycerol + tetradecenoate | cytosol | 3.1.1.5 | CYAN7822_RS24795 | -
Lysophospholipase L2 (2-acylglycerophosphoethanolamine, n-C14:1) | H2O + 2-Acyl-sn-glycero-3-phosphoethanolamine tetradec-7-enoyl -> H+ + Glycerophosphoethanolamine + tetradecenoate | cytosol | 3.1.1.5 | CYAN7822_RS24795 | -
Lysophospholipase L1 (2-acylglycerophosphoethanolamine, n-C18:0) (periplasm) | H2O + H+ + L-2-Lysophosphatidylethanolamine -> Glycerophosphoethanolamine + ocdca | cytosol | 3.1.1.5 | CYAN7822_RS24795 | -
Lysophospholipase L2 (2-acylglycerophosphotidate, n-C14:1) | H2O + 2-tetradec-7-enoyl-sn-glycerol 3-phosphate -> 2 H+ + Glycerol-3-phosphate + tetradecenoate | cytosol | 3.1.1.5 | CYAN7822_RS24795 | -